IMP biosynthesis via salvage pathway in Blastomyces gilchristii SLH14081

Class: Purine metabolism. Proteins placed by automatic annotation (unreviewed entries).

Other members. Genes: BDBG_00144 (A0A179U5Y3)
